AGORA2 Alcaligenes faecalis ZD02: Methionine and cysteine metabolism
Organism: Alcaligenes faecalis ZD02
16 reactions and 16 genes.

- 5 Methyltetrahydropteroyltri L glutamate + S-Adenosyl-L-homocysteine + H+ <=> S-Adenosyl-L-methionine + Tetrahydropteroyltri L glutamate in the cytosol. Methyltransferase (EC 2.1.1.-), encoded by Alcaligenes_faecalis_ZD02__.RAST.CDS.3490 or Alcaligenes_faecalis_ZD02__.RAST.CDS.3488 or Alcaligenes_faecalis_ZD02__.RAST.CDS.267. MetaNetX MNXR29256.
- S-Adenosyl-L-homocysteine + H2O <=> Adenosine + L-homocysteine in the cytosol. Adenosylhomocysteinase (EC 3.3.1.1), encoded by Alcaligenes_faecalis_ZD02__.RAST.CDS.1727. MetaNetX MNXR578.
- O-Acetyl-L-homoserine + Reduced thioredoxin + thiosulfate(2-) <=> Acetate + H+ + L-homocysteine + Sulfite + Oxidized thioredoxin in the cytosol. O-Acetyl-L-homoserine acetate-lyase (EC 2.5.1.49), encoded by Alcaligenes_faecalis_ZD02__.RAST.CDS.327 or Alcaligenes_faecalis_ZD02__.RAST.CDS.2999. MetaNetX MNXR93985.
- 5-Methyltetrahydrofolate + L-homocysteine <=> H+ + L-methionine + 5,6,7,8-Tetrahydrofolate in the cytosol. 5-MethyltetrahydrofolateL-homocysteine S-methyltransferase (EC 2.1.1.13), encoded by Alcaligenes_faecalis_ZD02__.RAST.CDS.2709. MetaNetX MNXR3495.
- ATP + H2O + L-methionine => S-Adenosyl-L-methionine + phosphate + Diphosphate in the cytosol. Methionine Adenosyltransferase (EC 2.5.1.6), encoded by Alcaligenes_faecalis_ZD02__.RAST.CDS.1729. Rhea 21083; KEGG R00177; MetaNetX MNXR101407.
- L-Methionine Sulfoxide + Reduced thioredoxin <=> H2O + L-methionine + Oxidized thioredoxin in the cytosol. L-methionine-S-oxide reductase, reversible (EC 1.8.4.13, 1.8.4.14), encoded by Alcaligenes_faecalis_ZD02__.RAST.CDS.3077. MetaNetX MNXR83306.
- 5 Methyltetrahydropteroyltri L glutamate + L-homocysteine => L-methionine + Tetrahydropteroyltri L glutamate in the cytosol. 5 methyltetrahydropteroyltriglutamate homocysteine S methyltransferase (EC 2.1.1.14), encoded by Alcaligenes_faecalis_ZD02__.RAST.CDS.3488 or Alcaligenes_faecalis_ZD02__.RAST.CDS.3490 or Alcaligenes_faecalis_ZD02__.RAST.CDS.267. MetaNetX MNXR7613.
- S-Adenosyl-L-homocysteine + H2O <=> Adenine + S-Ribosyl-L-homocysteine in the cytosol. S-adenosylhomocysteine nucleosidase reversible (EC 3.2.2.9), encoded by Alcaligenes_faecalis_ZD02__.RAST.CDS.2692 and Alcaligenes_faecalis_ZD02__.RAST.CDS.2692. MetaNetX MNXR579.
- L-cystathionine + H2O => L-homocysteine + Ammonium + Pyruvate in the cytosol. cystathionine b-lyase (EC 4.4.1.8), encoded by Alcaligenes_faecalis_ZD02__.RAST.CDS.2006 or Alcaligenes_faecalis_ZD02__.RAST.CDS.3344. MetaNetX MNXR93712.
- Acetyl-CoA + L-homoserine <=> O-Acetyl-L-homoserine + CoA in the cytosol. homoserine O-trans-acetylase (EC 2.3.1.31), encoded by Alcaligenes_faecalis_ZD02__.RAST.CDS.1770. MetaNetX MNXR3046.
- O-Acetyl-L-homoserine + Hydrogen sulfide => Acetate + H+ + L-homocysteine in the cytosol. O-acetylhomoserine (thiol)-lyase (EC 2.5.1.49), encoded by Alcaligenes_faecalis_ZD02__.RAST.CDS.327 or Alcaligenes_faecalis_ZD02__.RAST.CDS.2999. MetaNetX MNXR30666.
- Phosphoadenosine phosphosulfate + Reduced thioredoxin => 2 H+ + adenosine 3,5-bismonophosphate(4-) + Sulfite + Oxidized thioredoxin in the cytosol. RE3009C, encoded by Alcaligenes_faecalis_ZD02__.RAST.CDS.3035 and Alcaligenes_faecalis_ZD02__.RAST.CDS.3035. MetaNetX MNXR83571.
- Acetyl-CoA + L-serine => O-Acetyl-L-serine + CoA in the cytosol. Serine acetyltransferase (EC 2.3.1.30), encoded by Alcaligenes_faecalis_ZD02__.RAST.CDS.662. MetaNetX MNXR4808.
- O-Acetyl-L-serine + Hydrogen sulfide => Acetate + L-cysteine + H+ in the cytosol. cysteine synthase (EC 2.5.1.47), encoded by Alcaligenes_faecalis_ZD02__.RAST.CDS.477. MetaNetX MNXR30965.
- L-cysteine + H2O => Hydrogen sulfide + Ammonium + Pyruvate in the cytosol. Cysteine Desulfhydrase (EC 4.4.1.1), encoded by Alcaligenes_faecalis_ZD02__.RAST.CDS.3344 or Alcaligenes_faecalis_ZD02__.RAST.CDS.2006. MetaNetX MNXR82085.
- Hydrogen sulfide + O-Succinyl-L-homoserine => H+ + L-homocysteine + Succinate in the cytosol. O-succinylhomoserine lyase (H2S), irreversible (EC 4.2.99.9), encoded by Alcaligenes_faecalis_ZD02__.RAST.CDS.2999 or Alcaligenes_faecalis_ZD02__.RAST.CDS.327. MetaNetX MNXR32404.

Genes: Alcaligenes_faecalis_ZD02__.RAST.CDS.3490, Alcaligenes_faecalis_ZD02__.RAST.CDS.3488, Alcaligenes_faecalis_ZD02__.RAST.CDS.267, Alcaligenes_faecalis_ZD02__.RAST.CDS.1727, Alcaligenes_faecalis_ZD02__.RAST.CDS.2692, Alcaligenes_faecalis_ZD02__.RAST.CDS.327, Alcaligenes_faecalis_ZD02__.RAST.CDS.2999, Alcaligenes_faecalis_ZD02__.RAST.CDS.3344, Alcaligenes_faecalis_ZD02__.RAST.CDS.2006, Alcaligenes_faecalis_ZD02__.RAST.CDS.477, Alcaligenes_faecalis_ZD02__.RAST.CDS.1770, Alcaligenes_faecalis_ZD02__.RAST.CDS.1729, Alcaligenes_faecalis_ZD02__.RAST.CDS.3077, Alcaligenes_faecalis_ZD02__.RAST.CDS.2709, Alcaligenes_faecalis_ZD02__.RAST.CDS.3035, Alcaligenes_faecalis_ZD02__.RAST.CDS.662